Glycolate biosynthesis in Altericroceibacterium endophyticum

Class: Organic acid metabolism. Proteins placed by automatic annotation (unreviewed entries).

Sub-pathway: glycolate from 2-phosphoglycolate
Step 1 of 1: phosphoglycolate phosphatase (EC 3.1.3.18). Genes: GRI91_13465 (A0A6I4T8E0)
  2-phosphoglycolate + H2O = glycolate + phosphate [RHEA:14369]
